One subsystem of AGORA2 Clostridiales incertae sedis nov ERR1022419, a genome-scale metabolic model of Clostridiales incertae sedis nov ERR1022419, version 2.01: 3 reactions and 2 genes.

- Biotinyl-5-AMP + Diphosphate → ATP + Biotin + proton in the cytosol. biotin-[acetyl-CoA-carboxylase] ligase, irreversible (EC 6.2.1.11, 6.3.4.9, 6.3.4.10, 6.3.4.11, 6.3.4.15), encoded by Clostridiales_incertae_sedis_nov_ERR1022419.RAST.CDS.861.
- Apocarboxylase (Lys residue) + Biotinyl-5-AMP → AMP + Holocarboxylase (biotin covalent bound to Lys residue of apoC) + proton in the cytosol. Holocarboxylase Synthestase (Biotin Protein Ligase), encoded by Clostridiales_incertae_sedis_nov_ERR1022419.RAST.CDS.861.
- Holocarboxylase (biotin covalent bound to Lys residue of apoC) + ATP + Bicarbonate → ADP + Carboxybiotin-carboxyl-carrier protein + proton + hydrogenphosphate in the cytosol. biotin-carboxyl-carrier-protein:carbon-dioxide ligase (ADP-forming), encoded by Clostridiales_incertae_sedis_nov_ERR1022419.RAST.CDS.1309 and Clostridiales_incertae_sedis_nov_ERR1022419.RAST.CDS.861.

Subsystem: Biotin metabolism